RNA biosynthesis > RNA polymerase II-dependent transcription > transcription elongation > ELONGATOR transcription elongation complex > component ELP4
Spirodela polyrhiza, MapMan bin assignment (MapMan store resource 545)

Identifier: 15.3.5.2.4
Parent bin: RNA biosynthesis > RNA polymerase II-dependent transcription > transcription elongation > ELONGATOR transcription elongation complex

Genes assigned to this bin (1):
- spipo7g0026200
